2795733.3 (emmamglass/ProbioticsAndWomensHealth): Selenocompound metabolism
Organism: Qaidamihabitans albus
7 reactions and 36 genes.
The model file names no subsystems; reactions are grouped by the subsystem or pathway that their identifiers have in BiGG, VMH, KEGG or MetaCyc, so a group may be only a fragment of its pathway.
Identifiers like pmad:BAY61_31650 are KEGG genes, often of other species, which seem to stand in for this genome's matching genes.

1. Hydrogen selenide:NADP+ oxidoreductase (rxn32752_c), EC 1.8.1.-, 1.8.1.9
   Selenite + 3 NADPH + 4 H+ ⇌ Selenide + 3 H2O + 3 NADP  (cytosol)
   Genes: pmad:BAY61_31650 or acti:UA75_19430 or god:GKZ92_03440 or sls:SLINC_3662 or man:A11S_122 or nad:NCTC11293_04798 or goq:ACH46_10195 or cceu:CBR64_10230 or gom:D7316_02706 or leif:HF024_08860 or mid:MIP_04677 or tsm:ASU32_13775 or msv:Mesil_2147

2. Selenide,Water Dikinase (rxn27531_c), EC 2.7.9.3
   H2O + ATP + Selenide ⇌ Selenophosphate + Phosphate + AMP + H+  (cytosol)
   Genes: rok:RAK1035_2865 or tni:TVNIR_2414 or mdu:MDUV_35820 or theu:HPC62_08400

3. Selenocysteine synthase (rxn35492_c), EC 2.9.1.1
   L-Seryl-tRNA(Sec) + Selenophosphate ⇌ L-Selenocysteinyl-tRNA(Sec) + Phosphate + 2 H+  (cytosol)
   Genes: svi:Svir_16930

4. methaneselenol:NADP+ oxidoreductase (rxn16213_c), EC 1.8.1.9
   Methylselenic acid + 2 NADPH + 3 H+ ⇌ Methaneselenol + 2 H2O + 2 NADP  (cytosol)
   Genes: pmad:BAY61_31650 or acti:UA75_19430 or god:GKZ92_03440 or sls:SLINC_3662 or man:A11S_122 or nad:NCTC11293_04798 or goq:ACH46_10195 or cceu:CBR64_10230 or gom:D7316_02706 or leif:HF024_08860 or mid:MIP_04677 or tsm:ASU32_13775 or msv:Mesil_2147

5. ATP:selenate adenylyltransferase (rxn23129_c), EC 2.7.7.4
   Selenate + ATP ⇌ PPi + Adenylylselenate  (cytosol)
   Genes: nah:F5544_20085 or aeh:Mlg_1260 or nfa:NFA_24550 or gbr:Gbro_1565 or pmad:BAY61_09020 or alus:STSP2_00020 or aol:S58_11700 or spc:Sputcn32_3042 or rpt:Rpal_0824 or pmad:BAY61_09025 or bbt:BBta_6984

6. O-phosphorylhomoserine phosphate-lyase (adding selenocysteine) (rxn31264_c), EC 2.5.1.48
   Selenocysteine + O-Phosphorylhomoserine ⇌ Selenocystathionine + Phosphate  (cytosol)
   Genes: ssyi:EKG83_32360 or pmad:BAY61_26700 or pmad:BAY61_00265

7. 5-methyltetrahydropteroyltri-L-glutamate:L-selenohomocysteine Se-methyltransferase (rxn16206_c), EC 2.1.1.13, 2.1.1.14
   Selenohomocysteine + 5-Methyltetrahydropteroyltri-L-glutamate ⇌ Tetrahydropteroyltri-L-glutamate + Selenomethionine  (cytosol)
   Genes: pmad:BAY61_29530 or pmad:BAY61_22780 or aori:SD37_19505 or gry:D7I44_01340

Genes: pmad:BAY61_31650, acti:UA75_19430, god:GKZ92_03440, sls:SLINC_3662, man:A11S_122, nad:NCTC11293_04798, goq:ACH46_10195, cceu:CBR64_10230, gom:D7316_02706, leif:HF024_08860, mid:MIP_04677, tsm:ASU32_13775, msv:Mesil_2147, nah:F5544_20085, aeh:Mlg_1260, nfa:NFA_24550, gbr:Gbro_1565, pmad:BAY61_09020, alus:STSP2_00020, aol:S58_11700, spc:Sputcn32_3042, rpt:Rpal_0824, pmad:BAY61_09025, bbt:BBta_6984, ssyi:EKG83_32360, pmad:BAY61_26700, pmad:BAY61_00265, rok:RAK1035_2865, tni:TVNIR_2414, mdu:MDUV_35820, theu:HPC62_08400, pmad:BAY61_29530, pmad:BAY61_22780, aori:SD37_19505, gry:D7I44_01340, svi:Svir_16930